Organism: Penicillium griseofulvum. Proteins placed by automatic annotation (unreviewed entries).

Sub-pathway: CDP-diacylglycerol from sn-glycerol 3-phosphate
Step 3 of 3: phosphatidate cytidylyltransferase (EC 2.7.7.41). Genes: PGRI_079320 (A0A135LUP9)
  a 1,2-diacyl-sn-glycero-3-phosphate + CTP + H(+) = a CDP-1,2-diacyl-sn-glycerol + diphosphate [RHEA:16229]

Not placed at a step:
Other members. Genes: PGRI_044470 (A0A135LNZ2)

Pathway: CDP-diacylglycerol biosynthesis (phospholipid metabolism) in Penicillium griseofulvum.
